A KEGG organism pathway
Organism: Hymenobacter yonginensis (Prokaryotes > Bacteria > Bacteroidota > Hymenobacter)
Genes are placed on KEGG's reference pathway by orthology. The organism may not use every step.

## Genes
- O9Z63_04880: anthranilate synthase component I family protein [K01657; EC 4.1.3.27]
- O9Z63_04885: aminodeoxychorismate/anthranilate synthase component II [K01658; EC 4.1.3.27]
- O9Z63_19450: aminodeoxychorismate/anthranilate synthase component II [K01658; EC 4.1.3.27]
- O9Z63_09435: PhzF family phenazine biosynthesis protein [K06998; EC 5.3.3.17]
- O9Z63_10060: ABC transporter substrate-binding protein [K02055]
- O9Z63_10070: ABC transporter permease subunit [K02053]
- O9Z63_10065: ABC transporter permease subunit [K02054]
- O9Z63_08170: long-chain fatty acid--CoA ligase [K01897; EC 6.2.1.3]
- O9Z63_19625: long-chain fatty acid--CoA ligase [K01897; EC 6.2.1.3]
- O9Z63_07060: response regulator [K10914]
- ribD (O9Z63_17950): bifunctional diaminohydroxyphosphoribosylaminopyrimidine deaminase/5-amino-6-(5-phosphoribosylamino)uracil reductase RibD [K11752; EC 3.5.4.26, 1.1.1.193]
- O9Z63_09340: TolC family protein [K18139]
- O9Z63_13320: ABC transporter substrate-binding protein [K02035]
- O9Z63_15720: ABC transporter permease [K02033]
- O9Z63_04415: ABC transporter permease [K02034]
- O9Z63_13330: ABC transporter permease [K02034]
- O9Z63_17305: ABC transporter ATP-binding protein [K02031]
- yidC (O9Z63_11655): membrane protein insertase YidC [K03217]
- secDF (O9Z63_13395): protein translocase subunit SecDF [K12257]
- secE (O9Z63_14180): preprotein translocase subunit SecE [K03073]
- secG (O9Z63_08605): preprotein translocase subunit SecG [K03075]
- secY (O9Z63_14015): preprotein translocase subunit SecY [K03076]
- yajC (O9Z63_17800): preprotein translocase subunit YajC [K03210]
- secA (O9Z63_13855): preprotein translocase subunit SecA [K03070; EC 7.4.2.8]
- ftsY (O9Z63_15870): signal recognition particle-docking protein FtsY [K03110]
- ffh (O9Z63_05370): signal recognition particle protein [K03106; EC 3.6.5.4]

The pathway described above: Quorum sensing - Hymenobacter yonginensis
KEGG pathway hyk02024
Class: Cellular Processes > Cellular community - prokaryotes
